L-isoleucine biosynthesis in Jeotgalibacillus soli

Class: Amino-acid biosynthesis. Proteins placed by automatic annotation (unreviewed entries).

Sub-pathway: 2-oxobutanoate from L-threonine
Step 1 of 1: threonine ammonia-lyase (EC 4.3.1.19). Genes: ilvA (KP78_06300, A0A0C2S9J6)
  L-threonine = 2-oxobutanoate + NH4(+) [RHEA:22108]

Sub-pathway: L-isoleucine from 2-oxobutanoate
Step 1 of 4: acetolactate synthase (EC 2.2.1.6). Genes: KP78_22840 (A0A0C2R3A2), KP78_22850 (A0A0C2VJT5)
  2 pyruvate + H(+) = (2S)-2-acetolactate + CO2 [RHEA:25249]
Step 2 of 4: ketol-acid reductoisomerase (NADP(+)) (EC 1.1.1.86); ketol-acid reductoisomerase [NAD(P)(+)] (EC 1.1.1.383). Genes: ilvC (KP78_22860, A0A0C2V700)
  (2R)-2,3-dihydroxy-3-methylbutanoate + NADP(+) = (2S)-2-acetolactate + NADPH + H(+) [RHEA:22068]
  (2R,3R)-2,3-dihydroxy-3-methylpentanoate + NADP(+) = (S)-2-ethyl-2-hydroxy-3-oxobutanoate + NADPH + H(+) [RHEA:13493]
Step 3 of 4: dihydroxy-acid dehydratase (EC 4.2.1.9). Genes: ilvD (KP78_15010, A0A0C2W1Q4)
  (2R)-2,3-dihydroxy-3-methylbutanoate = 3-methyl-2-oxobutanoate + H2O [RHEA:24809]
  (2R,3R)-2,3-dihydroxy-3-methylpentanoate = (S)-3-methyl-2-oxopentanoate + H2O [RHEA:27694]
Step 4 of 4: branched-chain-amino-acid transaminase (EC 2.6.1.42). Genes: ilvE (KP78_22820, A0A0C2VL62), ilvE (KP78_13300, A0A0C2VLR5)
  L-isoleucine + 2-oxoglutarate = (S)-3-methyl-2-oxopentanoate + L-glutamate [RHEA:24801]
  L-valine + 2-oxoglutarate = 3-methyl-2-oxobutanoate + L-glutamate [RHEA:24813]
  L-leucine + 2-oxoglutarate = 4-methyl-2-oxopentanoate + L-glutamate [RHEA:18321]
